Anaplerotic Reactions in Actinomycetospora chiangmaiensis DSM 45062
Subsystem of EMBL GEMs Actinomycetospora chiangmaiensis DSM 45062, a genome-scale metabolic model of Actinomycetospora chiangmaiensis DSM 45062. It holds 7 reactions and 8 genes.
The model file names no subsystems; reactions are grouped by the subsystem or pathway that their identifiers have in BiGG, VMH, KEGG or MetaCyc, so a group may be only a fragment of its pathway.

1. Malate synthase (MALS), EC 2.3.3.9
   Acetyl-CoA + Glyoxylate + H2O → CoA + H+ + L-Malate  (cytosol)
   Genes: WP_051086052.1

2. Malic enzyme (NAD) (ME1), EC 1.1.1.39
   L-Malate + NAD+ → CO2 + NADH + Pyruvate  (cytosol)
   Genes: WP_018333688.1 or WP_018335103.1

3. Malic enzyme (NADP) (ME2), EC 1.1.1.40
   L-Malate + NADP+ → CO2 + NADPH + Pyruvate  (cytosol)
   Genes: WP_018332369.1 or WP_018335103.1

4. Inorganic diphosphatase (PPA), EC 3.6.1.1
   H2O + Diphosphate → H+ + 2 Phosphate  (cytosol)
   Genes: WP_018333173.1 or WP_018335318.1

5. Inorganic triphosphatase (PPA2), EC 3.6.1.25
   H2O + Inorganic triphosphate → H+ + Phosphate + Diphosphate  (cytosol)
   Genes: WP_018335318.1

6. Phosphoenolpyruvate carboxylase (PPC), EC 4.1.1.31
   CO2 + H2O + Phosphoenolpyruvate → H+ + Oxaloacetate + Phosphate  (cytosol)
   Genes: WP_018334401.1

7. Phosphoenolpyruvate carboxykinase (PPCK), EC 4.1.1.49
   ATP + Oxaloacetate → ADP + CO2 + Phosphoenolpyruvate  (cytosol)
   Genes: WP_018330512.1